Gut microbiome atlas model msp_1818: Transport
Organism: unclassified Saccharopolyspora (metagenomic species pangenome msp_1818)
173 reactions.
The model file names no subsystems; reactions are grouped by the subsystem or pathway that their identifiers have in BiGG, VMH, KEGG or MetaCyc, so a group may be only a fragment of its pathway.

reaction | equation | compartment | EC | gene rule | PMID
cytochrome-c oxidase (2 protons translocated) | 0.5 O2 [cytosol] + 4 H+ [cytosol] + 2 Cytochrome c2+ [cytosol] => H2O [cytosol] + 2 Cytochrome c3+ [cytosol] + 2 H+ [extracellularC] | several | 1.9.3.1 | - | -
t_Cl | Cl- [boundary] <=> Cl- [cytosol] | several | - | - | -
t_Sulfate | Sulfate [boundary] <=> Sulfate [cytosol] | several | - | - | -
t_Cu2+ | Cu2+ [boundary] <=> Cu2+ [cytosol] | several | - | - | -
t_Mg | Mg [boundary] <=> Mg [cytosol] | several | - | - | -
t_Ca2+ | Ca2+ [boundary] <=> Ca2+ [cytosol] | several | - | - | -
t_NH3 | NH3 [boundary] <=> NH3 [cytosol] | several | - | - | -
t_H2O | H2O [boundary] <=> H2O [cytosol] | several | - | - | -
t_Biomass | Biomass [boundary] <=> Biomass [cytosol] | several | - | - | -
t_D-Lactate | D-Lactate [boundary] <=> D-Lactate [cytosol] | several | - | - | -
t_Ethanol | Ethanol [boundary] <=> Ethanol [cytosol] | several | - | - | -
t_Formate | Formate [boundary] <=> Formate [cytosol] | several | - | - | -
t_H2 | H2 [boundary] <=> H2 [cytosol] | several | - | - | -
t_L-Lactate | L-Lactate [boundary] <=> L-Lactate [cytosol] | several | - | - | -
t_Nitrite | Nitrite [boundary] <=> Nitrite [cytosol] | several | - | - | -
t_Phosphate | Phosphate [boundary] <=> Phosphate [cytosol] | several | - | - | -
t_Propionate | Propionate [boundary] <=> Propionate [cytosol] | several | - | - | -
t_O2 | O2 [boundary] <=> O2 [cytosol] | several | - | - | -
t_D-Glucose | D-Glucose [boundary] <=> D-Glucose [cytosol] | several | - | - | -
t_CO2 | CO2 [boundary] <=> CO2 [cytosol] | several | - | - | -
t_Acetate | Acetate [boundary] <=> Acetate [cytosol] | several | - | - | -
t_Succinate | Succinate [boundary] <=> Succinate [cytosol] | several | - | - | -
t_(S,S)-2,3-Butanediol | (S,S)-2,3-Butanediol [boundary] <=> (S,S)-2,3-Butanediol [cytosol] | several | - | - | -
t_BDOH | BDOH [boundary] <=> BDOH [cytosol] | several | - | - | -
t_H2S | H2S [boundary] <=> H2S [cytosol] | several | - | - | -
t_Fe2 | Fe2+ [boundary] <=> Fe2+ [cytosol] | several | - | - | -
t_fe3 | fe3 [boundary] <=> fe3 [cytosol] | several | - | - | -
t_Acetaldehyde | Acetaldehyde [boundary] <=> Acetaldehyde [cytosol] | several | - | - | -
t_Adenosine | Adenosine [boundary] <=> Adenosine [cytosol] | several | - | - | -
t_Allantoin | Allantoin [boundary] <=> Allantoin [cytosol] | several | - | - | -
t_AMP | AMP [boundary] <=> AMP [cytosol] | several | - | - | -
t_Amylotriose | Amylotriose [boundary] <=> Amylotriose [cytosol] | several | - | - | -
t_BIOT | BIOT [boundary] <=> BIOT [cytosol] | several | - | - | -
t_Choline | Choline [boundary] <=> Choline [cytosol] | several | - | - | -
t_Cytidine | Cytidine [boundary] <=> Cytidine [cytosol] | several | - | - | -
t_Cytosine | Cytosine [boundary] <=> Cytosine [cytosol] | several | - | - | -
t_DAlanine | D-Alanine [boundary] <=> D-Alanine [cytosol] | several | - | - | -
t_Deoxyadenosine | Deoxyadenosine [boundary] <=> Deoxyadenosine [cytosol] | several | - | - | -
t_Deoxyguanosine | Deoxyguanosine [boundary] <=> Deoxyguanosine [cytosol] | several | - | - | -
t_Deoxyinosine | Deoxyinosine [boundary] <=> Deoxyinosine [cytosol] | several | - | - | -
t_Deoxyuridine | Deoxyuridine [boundary] <=> Deoxyuridine [cytosol] | several | - | - | -
t_DRibose | D-Ribose [boundary] <=> D-Ribose [cytosol] | several | - | - | -
t_DSerine | D-Serine [boundary] <=> D-Serine [cytosol] | several | - | - | -
t_Glycerol | Glycerol [boundary] <=> Glycerol [cytosol] | several | - | - | -
t_GSH | GSH [boundary] <=> GSH [cytosol] | several | - | - | -
t_Guanine | Guanine [boundary] <=> Guanine [cytosol] | several | - | - | -
t_H2S2O3 | H2S2O3 [boundary] <=> H2S2O3 [cytosol] | several | - | - | -
t_Heme | Heme [boundary] <=> Heme [cytosol] | several | - | - | -
t_Homocysteine | Homocysteine [boundary] <=> Homocysteine [cytosol] | several | - | - | -
t_HYXN | HYXN [boundary] <=> HYXN [cytosol] | several | - | - | -
t_Inosine | Inosine [boundary] <=> Inosine [cytosol] | several | - | - | -
t_LACT | LACT [boundary] <=> LACT [cytosol] | several | - | - | -
t_LAlanine | L-Alanine [boundary] <=> L-Alanine [cytosol] | several | - | - | -
t_LArabinose | L-Arabinose [boundary] <=> L-Arabinose [cytosol] | several | - | - | -
t_LArginine | L-Arginine [boundary] <=> L-Arginine [cytosol] | several | - | - | -
t_LAsparagine | L-Asparagine [boundary] <=> L-Asparagine [cytosol] | several | - | - | -
t_LAspartate | L-Aspartate [boundary] <=> L-Aspartate [cytosol] | several | - | - | -
t_LCysteine | L-Cysteine [boundary] <=> L-Cysteine [cytosol] | several | - | - | -
t_LGlutamate | L-Glutamate [boundary] <=> L-Glutamate [cytosol] | several | - | - | -
t_LGlutamine | L-Glutamine [boundary] <=> L-Glutamine [cytosol] | several | - | - | -
t_LHistidine | L-Histidine [boundary] <=> L-Histidine [cytosol] | several | - | - | -
t_LInositol | L-Inositol [boundary] <=> L-Inositol [cytosol] | several | - | - | -
t_LIsoleucine | L-Isoleucine [boundary] <=> L-Isoleucine [cytosol] | several | - | - | -
t_LLeucine | L-Leucine [boundary] <=> L-Leucine [cytosol] | several | - | - | -
t_LLysine | L-Lysine [boundary] <=> L-Lysine [cytosol] | several | - | - | -
t_LMethionine | L-Methionine [boundary] <=> L-Methionine [cytosol] | several | - | - | -
t_LPhenylalanine | L-Phenylalanine [boundary] <=> L-Phenylalanine [cytosol] | several | - | - | -
t_LThreonine | L-Threonine [boundary] <=> L-Threonine [cytosol] | several | - | - | -
t_LTryptophan | L-Tryptophan [boundary] <=> L-Tryptophan [cytosol] | several | - | - | -
t_LTyrosine | L-Tyrosine [boundary] <=> L-Tyrosine [cytosol] | several | - | - | -
t_LValine | L-Valine [boundary] <=> L-Valine [cytosol] | several | - | - | -
t_Maltose | Maltose [boundary] <=> Maltose [cytosol] | several | - | - | -
t_Niacin | Niacin [boundary] <=> Niacin [cytosol] | several | - | - | -
t_Ornithine | Ornithine [boundary] <=> Ornithine [cytosol] | several | - | - | -
t_PPi | PPi [boundary] <=> PPi [cytosol] | several | - | - | -
t_Pyridoxol | Pyridoxol [boundary] <=> Pyridoxol [cytosol] | several | - | - | -
t_XAN | XAN [boundary] <=> XAN [cytosol] | several | - | - | -
t_(R)3Hydroxybutanoate | (R)-3-Hydroxybutanoate [boundary] <=> (R)-3-Hydroxybutanoate [cytosol] | several | - | - | -
t_1,3Propanediol | 1,3-Propanediol [boundary] <=> 1,3-Propanediol [cytosol] | several | - | - | -
t_5Deoxyadenosine | 5'-Deoxyadenosine [boundary] <=> 5'-Deoxyadenosine [cytosol] | several | - | - | -
t_Acetoacetate | Acetoacetate [boundary] <=> Acetoacetate [cytosol] | several | - | - | -
t_BET | BET [boundary] <=> BET [cytosol] | several | - | - | -
t_Calomide | Calomide [boundary] <=> Calomide [cytosol] | several | - | - | -
t_Carnosine | Carnosine [boundary] <=> Carnosine [cytosol] | several | - | - | -
t_Cbl | Cbl [boundary] <=> Cbl [cytosol] | several | - | - | -
t_Citrate | Citrate [boundary] <=> Citrate [cytosol] | several | - | - | -
t_CysGly | Cys-Gly [boundary] <=> Cys-Gly [cytosol] | several | - | - | -
t_Dulcose | Dulcose [boundary] <=> Dulcose [cytosol] | several | - | - | -
t_Glycine | Glycine [boundary] <=> Glycine [cytosol] | several | - | - | -
t_Glycolaldehyde | Glycolaldehyde [boundary] <=> Glycolaldehyde [cytosol] | several | - | - | -
t_LProline | L-Proline [boundary] <=> L-Proline [cytosol] | several | - | - | -
t_Maltohexaose | Maltohexaose [boundary] <=> Maltohexaose [cytosol] | several | - | - | -
t_Methanol | Methanol [boundary] <=> Methanol [cytosol] | several | - | - | -
t_NAcetylDglucosamine | N-Acetyl-D-glucosamine [boundary] <=> N-Acetyl-D-glucosamine [cytosol] | several | - | - | -
t_PM | PM [boundary] <=> PM [cytosol] | several | - | - | -
t_Putrescine | Putrescine [boundary] <=> Putrescine [cytosol] | several | - | - | -
t_Pyridoxal | Pyridoxal [boundary] <=> Pyridoxal [cytosol] | several | - | - | -
t_Riboflavin | Riboflavin [boundary] <=> Riboflavin [cytosol] | several | - | - | -
t_Sorbitol | Sorbitol [boundary] <=> Sorbitol [cytosol] | several | - | - | -
t_Spermidine | Spermidine [boundary] <=> Spermidine [cytosol] | several | - | - | -
t_Sucrose | Sucrose [boundary] <=> Sucrose [cytosol] | several | - | - | -
t_Taurine | Taurine [boundary] <=> Taurine [cytosol] | several | - | - | -
t_Thiamin | Thiamin [boundary] <=> Thiamin [cytosol] | several | - | - | -
t_Thymidine | Thymidine [boundary] <=> Thymidine [cytosol] | several | - | - | -
t_Thyminose | Thyminose [boundary] <=> Thyminose [cytosol] | several | - | - | -
t_TRHL | TRHL [boundary] <=> TRHL [cytosol] | several | - | - | -
t_Tryptamine | Tryptamine [boundary] <=> Tryptamine [cytosol] | several | - | - | -
t_Tyramine | Tyramine [boundary] <=> Tyramine [cytosol] | several | - | - | -
t_Uracil | Uracil [boundary] <=> Uracil [cytosol] | several | - | - | -
t_Uridine | Uridine [boundary] <=> Uridine [cytosol] | several | - | - | -
t_Mn2+ | Mn2+ [boundary] <=> Mn2+ [cytosol] | several | - | - | -
t_Formaldehyde | Formaldehyde [boundary] <=> Formaldehyde [cytosol] | several | - | - | -
t_Fumarate | Fumarate [boundary] <=> Fumarate [cytosol] | several | - | - | -
t_Oxidized glutathione | Oxidized glutathione [boundary] <=> Oxidized glutathione [cytosol] | several | - | - | -
t_Adenine | Adenine [boundary] <=> Adenine [cytosol] | several | - | - | -
t_Nicotinamide | Nicotinamide [boundary] <=> Nicotinamide [cytosol] | several | - | - | -
t_4-Hydroxybenzoate | 4-Hydroxybenzoate [boundary] <=> 4-Hydroxybenzoate [cytosol] | several | - | - | -
t_Co2+ | Co2+ [boundary] <=> Co2+ [cytosol] | several | - | - | -
t_D-Arabinose | D-Arabinose [boundary] <=> D-Arabinose [cytosol] | several | - | - | -
t_D-Glutamate | D-Glutamate [boundary] <=> D-Glutamate [cytosol] | several | - | - | -
t_Nitrate | Nitrate [boundary] <=> Nitrate [cytosol] | several | - | - | -
t_Chorismate | Chorismate [boundary] <=> Chorismate [cytosol] | several | - | - | -
t_Folate | Folate [boundary] <=> Folate [cytosol] | several | - | - | -
t_Siroheme | Siroheme [boundary] <=> Siroheme [cytosol] | several | - | - | -
t_Lanosterol | Lanosterol [boundary] <=> Lanosterol [cytosol] | several | - | - | -
t_Selenate | Selenate [boundary] <=> Selenate [cytosol] | several | - | - | -
t_Menaquinone 7 | Menaquinone 7 [boundary] <=> Menaquinone 7 [cytosol] | several | - | - | -
NADH dehydrogenase (menaquinone-7 & 4 protons) | NADH [cytosol] + 5 H+ [cytosol] + Menaquinone 7 [cytosol] => NAD [cytosol] + mql7 [cytosol] + 4 H+ [extracellularC] | several | 1.6.5.3 | - | -
NADH dehydrogenase (Menaquinone 7 & 2 protons) | NADH [cytosol] + 3 H+ [cytosol] + Menaquinone 7 [cytosol] => NAD [cytosol] + mql7 [cytosol] + 2 H+ [extracellularC] | several | - | - | -
t_2-Demethylmenaquinone 8 | 2-Demethylmenaquinone 8 [boundary] <=> 2-Demethylmenaquinone 8 [cytosol] | several | - | - | -
NADH dehydrogenase (demethylmenaquinone-8 & 3 protons) (periplasm) | NADH [cytosol] + 2-Demethylmenaquinone 8 [cytosol] + H+ [extracellularC] => NAD [cytosol] + 2-Demethylmenaquinol 8 [cytosol] | several | 1.6.5.3 | - | -
NADH dehydrogenase (demethylmenaquinone-8 & 2.8 protons) | NADH [cytosol] + 3.8 H+ [cytosol] + 2-Demethylmenaquinone 8 [cytosol] => NAD [cytosol] + 2-Demethylmenaquinol 8 [cytosol] + 2.8 H+ [extracellularC] | several | 1.6.5.3 | - | -
t_Menaquinone 8 | Menaquinone 8 [boundary] <=> Menaquinone 8 [cytosol] | several | - | - | -
NADH dehydrogenase (menaquinone-8 & 3 protons) (periplasm) | NADH [cytosol] + 4 H+ [cytosol] + Menaquinone 8 [cytosol] => NAD [cytosol] + Menaquinol 8 [cytosol] + 3 H+ [extracellularC] | several | 1.6.5.3 | - | -
NADH dehydrogenase (menaquinone-8 & 2 protons) | NADH [cytosol] + 3 H+ [cytosol] + Menaquinone 8 [cytosol] => NAD [cytosol] + Menaquinol 8 [cytosol] + 2 H+ [extracellularC] | several | 1.6.5.3 | - | -
t_Ubiquinone-8 | Ubiquinone-8 [boundary] <=> Ubiquinone-8 [cytosol] | several | - | - | -
t_2-Oxobutyrate | 2-Oxobutyrate [boundary] <=> 2-Oxobutyrate [cytosol] | several | - | - | -
t_3MOP | 3MOP [boundary] <=> 3MOP [cytosol] | several | - | - | -
t_ABEE | ABEE [boundary] <=> ABEE [cytosol] | several | - | - | -
t_Neu5Ac | Neu5Ac [boundary] <=> Neu5Ac [cytosol] | several | - | - | -
t_Glycerol-3-phosphate | Glycerol-3-phosphate [boundary] <=> Glycerol-3-phosphate [cytosol] | several | - | - | -
t_H+ | H+ [boundary] <=> H+ [cytosol] | several | - | - | -
t_indol | indol [boundary] <=> indol [cytosol] | several | - | - | -
t_Nicotinamide ribonucleotide | Nicotinamide ribonucleotide [boundary] <=> Nicotinamide ribonucleotide [cytosol] | several | - | - | -
t_PAN | PAN [boundary] <=> PAN [cytosol] | several | - | - | -
t_Pyridoxal phosphate | Pyridoxal phosphate [boundary] <=> Pyridoxal phosphate [cytosol] | several | - | - | -
t_Zn2+ | Zn2+ [boundary] <=> Zn2+ [cytosol] | several | - | - | -
t_1,2-Diacyl-sn-glycerol dioctadecanoyl | 1,2-Diacyl-sn-glycerol dioctadecanoyl [boundary] <=> 1,2-Diacyl-sn-glycerol dioctadecanoyl [cytosol] | several | - | - | -
t_meso-2,6-Diaminopimelate | meso-2,6-Diaminopimelate [boundary] <=> meso-2,6-Diaminopimelate [cytosol] | several | - | - | -
t_L-Serine | L-Serine [boundary] <=> L-Serine [cytosol] | several | - | - | -
t_D-Fructose | D-Fructose [boundary] <=> D-Fructose [cytosol] | several | - | - | -
t_D-Mannose | D-Mannose [boundary] <=> D-Mannose [cytosol] | several | - | - | -
t_Cholesterol | Cholesterol [boundary] <=> Cholesterol [cytosol] | several | - | - | -
t_Oxalate | Oxalate [boundary] <=> Oxalate [cytosol] | several | - | - | -
t_Arachidonate | Arachidonate [boundary] <=> Arachidonate [cytosol] | several | - | - | -
t_D-Mannitol | D-Mannitol [boundary] <=> D-Mannitol [cytosol] | several | - | - | -
t_beta D-Galactose | beta D-Galactose [boundary] <=> beta D-Galactose [cytosol] | several | - | - | -
t_L-Fucose | L-Fucose [boundary] <=> L-Fucose [cytosol] | several | - | - | -
t_Arabinan | Arabinan [boundary] <=> Arabinan [cytosol] | several | - | - | -
t_Starch | Starch [boundary] <=> Starch [cytosol] | several | - | - | -
t_octanoate | octanoate [boundary] <=> octanoate [cytosol] | several | - | - | -
t_Linolenate | Linolenate [boundary] <=> Linolenate [cytosol] | several | - | - | -
t_Amylose | Amylose [boundary] <=> Amylose [cytosol] | several | - | - | -
t_Linoleate | Linoleate [boundary] <=> Linoleate [cytosol] | several | - | - | -
t_Isovaleric_acid | Isovaleric acid [boundary] <=> Isovaleric acid [cytosol] | several | - | - | -
t_H2O2 | H2O2 [boundary] <=> H2O2 [cytosol] | several | - | - | -
NADH dehydrogenase (ubiquinone-8 & 3 protons) (periplasm) | NADH [cytosol] + 4 H+ [cytosol] + Ubiquinone-8 [cytosol] => NAD [cytosol] + Ubiquinol-8 [cytosol] + 3 H+ [extracellularC] | several | 1.6.5.3 | - | -
NADH:ubiquinone oxidoreductase | QH2 [cytosol] => Q [cytosol] + 2 H+ [extracellularC] | several | 1.6.5.3, 1.6.99.3 | - | -
NADH dehydrogenase (ubiquinone-8 & 4 protons) | NADH [cytosol] + 5 H+ [cytosol] + Ubiquinone-8 [cytosol] => NAD [cytosol] + Ubiquinol-8 [cytosol] + 4 H+ [extracellularC] | several | 1.6.5.3 | - | -
NADH dehydrogenase (methylmenaquinone-7 & 4 protons) | NADH [cytosol] + 5 H+ [cytosol] + methylmenaquinone 7 [cytosol] => NAD [cytosol] + methymenaquinol 7 [cytosol] + 4 H+ [extracellularC] | several | 1.6.5.3 | - | -
ATPase, cytosolic | H2O [cytosol] + ATP [cytosol] => ADP [cytosol] + Phosphate [cytosol] + H+ [extracellularC] | several | 3.6.3.6 | - | -
NADH dehydrogenase (ubiquinone-8 & 3.5 protons) | NADH [cytosol] + 4.5 H+ [cytosol] + Ubiquinone-8 [cytosol] => NAD [cytosol] + Ubiquinol-8 [cytosol] + 3.5 H+ [extracellularC] | several | 1.6.5.3 | - | -
t_Sulfite | Sulfite [boundary] <=> Sulfite [cytosol] | several | - | - | -